GDP-alpha-D-mannose biosynthesis in Tribolium castaneum

Class: Nucleotide-sugar biosynthesis. Proteins placed by automatic annotation (unreviewed entries).

Sub-pathway: alpha-D-mannose 1-phosphate from D-fructose 6-phosphate
Step 1 of 2: mannose-6-phosphate isomerase (EC 5.3.1.8). Genes: AUGUSTUS-3.0.2_07395 (TcasGA2_TC007395, D1ZZV1)
  D-mannose 6-phosphate = D-fructose 6-phosphate [RHEA:12356]
Step 2 of 2: phosphomannomutase (EC 5.4.2.8). Genes: AUGUSTUS-3.0.2_05557 (TcasGA2_TC005557, D6WXJ2)
  alpha-D-mannose 1-phosphate = D-mannose 6-phosphate [RHEA:11140]

Not placed at a step:
Other members. Genes: AUGUSTUS-3.0.2_15659 (TcasGA2_TC015659, D2A681)
